Organism: Yeosuana aromativorans. Proteins placed by automatic annotation (unreviewed entries).

Sub-pathway: iminoaspartate from L-aspartate (oxidase route)
Step 1 of 1: L-aspartate oxidase (EC 1.4.3.16). Genes: GCM10007962_04950 (A0A8J3BDL0)
  L-aspartate + O2 = iminosuccinate + H2O2 [RHEA:25876]

Sub-pathway: quinolinate from L-kynurenine
Step 1 of 3: kynurenine 3-monooxygenase (EC 1.14.13.9). Genes: kmo (GCM10007962_21290, A0A8J3FGZ3)
  L-kynurenine + NADPH + O2 + H(+) = 3-hydroxy-L-kynurenine + NADP(+) + H2O [RHEA:20545]
Step 2 of 3: kynureninase (EC 3.7.1.3). Genes: kynU (GCM10007962_21280, A0A8J3FK57)
  L-kynurenine + H2O = anthranilate + L-alanine + H(+) [RHEA:16813]
  3-hydroxy-L-kynurenine + H2O = 3-hydroxyanthranilate + L-alanine + H(+) [RHEA:25143]
Step 3 of 3: 3-hydroxyanthranilate 3,4-dioxygenase (EC 1.13.11.6). Genes: nbaC (GCM10007962_21340, A0A8J3FIW5)
  3-hydroxyanthranilate + O2 = (2Z,4Z)-2-amino-3-carboxymuconate 6-semialdehyde [RHEA:17953]

Sub-pathway: quinolinate from iminoaspartate
Step 1 of 1: quinolinate synthase (EC 2.5.1.72). Genes: nadA (GCM10007962_04960, A0A8J3BGP0)
  iminosuccinate + dihydroxyacetone phosphate = quinolinate + phosphate + 2 H2O + H(+) [RHEA:25888]

Sub-pathway: nicotinate D-ribonucleotide from quinolinate
Step 1 of 1: nicotinate-nucleotide diphosphorylase (carboxylating) (EC 2.4.2.19). Genes: nadC (GCM10007962_08860, A0A8J3BKB0)
  nicotinate beta-D-ribonucleotide + CO2 + diphosphate = quinolinate + 5-phospho-alpha-D-ribose 1-diphosphate + 2 H(+) [RHEA:12733]

Sub-pathway: deamido-NAD(+) from nicotinate D-ribonucleotide
Step 1 of 1: nicotinate-nucleotide adenylyltransferase (EC 2.7.7.18). Genes: nadD (GCM10007962_05400, A0A8J3BMB9)
  nicotinate beta-D-ribonucleotide + ATP + H(+) = deamido-NAD(+) + diphosphate [RHEA:22860]

Sub-pathway: NAD(+) from deamido-NAD(+) (ammonia route)
Step 1 of 1: NAD(+) synthase (EC 6.3.1.5). Genes: nadE (GCM10007962_01870, A0A8J3FF39)
  deamido-NAD(+) + NH4(+) + ATP = AMP + diphosphate + NAD(+) + H(+) [RHEA:21188]

Pathway: NAD(+) biosynthesis (cofactor biosynthesis) in Yeosuana aromativorans.
